A KEGG organism pathway
Organism: Augochlora pura (Eukaryotes > Animals > Insects > Hymenoptera)
The steps and any description are KEGG's general ones. This genome's genes are matched to them by orthology.
Only part of this genome's gene assignments is listed here.

Genes
Skpa (144476628): S-phase kinase-associated protein 1 [K03094]
Ckiibeta (144474522): casein kinase II subunit beta [K03115]
Max (144472090): Max protein [K04453]
144475681: E1A/CREB-binding protein [K04498; EC 2.3.1.48]
Dp (144476216): transcription factor Dp-1 [K04683]
Hdac1 (144471328): histone deacetylase 1/2 [K06067; EC 3.5.1.98]
Eff (144470579): ubiquitin-conjugating enzyme E2 D [K06689; EC 2.3.2.23]
144477038: transcription factor YY [K09201]
Sce (144469087): E3 ubiquitin-protein ligase RNF1/2 [K10695; EC 2.3.2.27]
Caf1-55 (144474025): histone-binding protein RBBP4 [K10752]
E(z) (144471177): [histone H3]-lysine27 N-trimethyltransferase EZH2 [K11430; EC 2.1.1.356]
144475805: polycomb protein EED [K11462]
Rybp (144477268): YY1-associated factor 2 [K11468]
Asx (144477384): additional sex combs-like protein [K11471]
Pcl (144474227): metal regulatory transcription factor 2 [K11485]
Usp7 (144475291): ubiquitin carboxyl-terminal hydrolase 7 [K11838; EC 3.4.19.12]
Wds (144474373): COMPASS component SWD3 [K14963]

The pathway described above: Polycomb repressive complex - Augochlora pura
KEGG pathway apur03083
Class: Genetic Information Processing > Chromosome
